Carbohydrate-active enzymes of one genome, by CAZy family (locus or protein name [GenBank protein]).
Glycoside Hydrolases (GH) in 20 proteins; GlycosylTransferases (GT) in 40 proteins; Carbohydrate Esterases (CE) in 4 proteins; Auxiliary Activitys (AA) in 1 proteins; Carbohydrate-Binding Modules (CBM) in 3 proteins

GH2
  JC794_14535 (EbgA) [QXO75682.1]
GH3
  JC794_01905 [QXO77100.1]
  JC794_13435 (NagZ) [QXO75498.1]
GH23
  JC794_07430 (MltF) [QXO78086.1]
  JC794_02165 (SltY) [QXO77144.1]
  JC794_04630 (MltC) [QXO77586.1]
  JC794_12005 [QXO75243.1]
GH23+CBM50+CBM50
  JC794_04245 (MltD) [QXO77520.1]
GH24
  JC794_14035 [QXO78717.1]
  JC794_08905 [QXO78350.1]
  JC794_12850 [QXO75396.1]
  JC794_13200 [QXO75456.1]
  JC794_16250 [QXO75996.1]
  JC794_03875 [QXO77452.1]
GH32
  JC794_17630 [QXO76249.1]
GH65
  JC794_05045 [QXO77654.1]
GH73
  JC794_08075 (FlgJ) [QXO78207.1]
GH102
  JC794_02635 (MltA) [QXO77228.1]
GH103
  JC794_10060 [QXO78554.1]
GHnc
  JC794_18130 [QXO76334.1]
GT2
  JC794_20255 [QXO76701.1]
  JC794_04600 [QXO77581.1]
  JC794_20350 [QXO76719.1]
  JC794_12190 [QXO75275.1]
  JC794_04605 [QXO77582.1]
  JC794_11945 (ArnC) [QXO75233.1]
  JC794_08615 [QXO78304.1]
  JC794_20370 [QXO76723.1]
GT4
  JC794_20330 [QXO76715.1]
  JC794_20210 [QXO76693.1]
  JC794_20335 [QXO76716.1]
  JC794_20225 [QXO76696.1]
  JC794_09110 [QXO78386.1]
  JC794_20220 [QXO76695.1]
GT9
  JC794_20340 (RfaQ) [QXO76717.1]
  JC794_20315 (RfaF) [QXO76712.1]
  JC794_20320 (RfaC) [QXO76713.1]
GT19
  JC794_02805 (LpxB) [QXO77260.1]
GT25
  JC794_15920 [QXO75939.1]
  JC794_17070 [QXO76147.1]
GT26
  JC794_19425 (RffM) [QXO76564.1]
GT28
  JC794_15245 (MurG) [QXO75810.1]
GT30
  JC794_20345 (WaaA) [QXO76718.1]
GT51
  JC794_00400 (MrcA) [QXO76830.1]
  JC794_07590 (PbpC) [QXO78116.1]
  JC794_17115 (MtgA) [QXO76154.1]
  JC794_04065 (MrcB) [QXO77486.1]
  JC794_16970 (PbpC) [QXO76127.1]
GT56
  JC794_19435 [QXO76566.1]
GT60
  JC794_15900 [QXO75935.1]
GT83
  JC794_11915 (ArnT) [QXO75228.1]
  JC794_11930 (ArnT) [QXO75230.1]
GT101
  JC794_20475 [QXO78795.1]
GT113
  JC794_17395 [QXO76206.1]
GT119
  JC794_05295 (MrdB) [QXO77702.1]
  JC794_15250 (FtsW) [QXO75811.1]
GT120
  JC794_19430 (WzyE) [QXO76565.1]
GT121
  JC794_20365 [QXO76722.1]
GT122
  JC794_04595 [QXO77580.1]
  JC794_20205 [QXO76692.1]
CE9
  JC794_15700 (NagA) [QXO75897.1]
  JC794_10405 [QXO74957.1]
  JC794_05455 (NagA) [QXO77726.1]
CE11
  JC794_15215 (LpxC) [QXO75804.1]
AA10
  JC794_00165 [QXO76792.1]
CBM50
  JC794_09830 (MepM) [QXO78667.1]
  JC794_02965 (NlpD) [QXO77281.1]

This is Morganella morganii FAM24681.